# Tp6g37740 targets

Organism: Thellungiella parvula
Source: PlantRegMap
Method: promoter scan with the factor's binding motif, no further support

Genes with the motif in their promoter (124):
Tp3g32670, Tp4g10000, Tp7g11220, Tp3g30310, Tp7g36080, Tp1g05430, Tp7g32200, Tp6g29420, Tp1g29810, Tp6g00550, Tp1g39160, Tp3g13670, Tp1g29750, Tp2g18740, Tp4g27340, Tp4g04200, Tp7g37110, Tp5g27640, Tp1g39150, Tp4g17780, Tp5g26100, Tp2g17600, Tp4g13920, Tp7g34130, Tp2g19650,
Tp2g12200, Tp1g09020, Tp6g30390, Tp5g13950, Tp2g28900, Tp4g01220, Tp1g35190, Tp6g17120, Tp7g27670, Tp5g31240, Tp4g08160, Tp6g37920, Tp4g19510, Tp5g22200, Tp4g27780, Tp3g19660, Tp2g20980, Tp1g15660, Tp7g30880, Tp1g21740, Tp1g19110, Tp7g31100, Tp1g29820, Tp6g39720, Tp7g29080,
Tp4g29050, Tp7g05900, Tp7g01990, Tp3g01810, Tp5g29040, Tp5g01630, Tp5g15650, Tp4g11000, Tp4g02930, Tp6g24120, Tp5g32730, Tp5g34590, Tp6g40870, Tp1g18870, Tp7g18170, Tp1g13840, Tp1g37780, Tp7g18720, Tp6g29830, Tp1g25250, Tp6g29980, Tp5g31450, Tp6g08460, Tp3g06580, Tp1g28820,
Tp5g04040, Tp4g03670, Tp3g30630, Tp4g19580, Tp2g04530, Tp2g04560, Tp4g06310, Tp7g37270, Tp5g34550, Tp5g04050, Tp5g03610, Tp6g30530, Tp6g30990, Tp6g21540, Tp5g23820, Tp5g03030, Tp6g39990, Tp1g34510, Tp3g17260, Tp4g17580, Tp2g06480, Tp5g24550, Tp6g19720, Tp7g26900, Tp6g22060,
Tp3g30320, Tp3g17290, Tp3g21520, Tp2g23180, Tp3g05150, Tp7g27660, Tp7g05270, Tp1g10510, Tp3g11220, Tp6g39750, Tp3g00510, Tp1g15280, Tp3g28310, Tp7g30870, Tp7g11350, Tp6g18090, Tp5g03230, Tp6g28170, Tp3g19740, Tp7g13100, Tp6g13850, Tp2g06150, Tp3g30640, Tp1g30220
